Organism: Larkinella arboricola. Proteins placed by automatic annotation (unreviewed entries).

Member: UDP-3-O-(3-hydroxymyristoyl)glucosamine N-acyltransferase (EC 2.3.1.191). Genes: lpxD (LX87_04075, A0A327WT53)
  a UDP-3-O-[(3R)-3-hydroxyacyl]-alpha-D-glucosamine + a (3R)-hydroxyacyl-[ACP] = a UDP-2-N,3-O-bis[(3R)-3-hydroxyacyl]-alpha-D-glucosamine + holo-[ACP] + H(+) [RHEA:53836]

Pathway: LPS lipid A biosynthesis (bacterial outer membrane biogenesis) in Larkinella arboricola.
